UDP-N-acetyl-alpha-D-glucosamine biosynthesis in Methanothrix thermoacetophila PT

Class: Nucleotide-sugar biosynthesis. Proteins placed by automatic annotation (unreviewed entries).

Sub-pathway: UDP-N-acetyl-alpha-D-glucosamine from N-acetyl-alpha-D-glucosamine 1-phosphate
Step 1 of 1: UDP-N-acetylglucosamine diphosphorylase (EC 2.7.7.23); glucosamine-1-phosphate N-acetyltransferase (EC 2.3.1.157). Genes: Mthe_0901 (A0B7L5)
  N-acetyl-alpha-D-glucosamine 1-phosphate + UTP + H(+) = UDP-N-acetyl-alpha-D-glucosamine + diphosphate [RHEA:13509]
  alpha-D-glucosamine 1-phosphate + acetyl-CoA = N-acetyl-alpha-D-glucosamine 1-phosphate + CoA + H(+) [RHEA:13725]

Not placed at a step:
Other members. Genes: Mthe_1679 (A0B9S1)
